EMBL GEMs Herbidospora sakaeratensis NBRC 102641: Glycine and Serine Metabolism
Organism: Herbidospora sakaeratensis NBRC 102641
9 reactions and 14 genes.
The model file names no subsystems; reactions are grouped by the subsystem or pathway that their identifiers have in BiGG, VMH, KEGG or MetaCyc, so a group may be only a fragment of its pathway.

1. D-serine dehydrogenase
   NADP+ + D-Serine <-> 2-Aminomalonate semialdehyde + H+ + NADPH  (cytosol)
   Genes: WP_062337934.1

2. L-serine dehydrogenase, EC 1.1.1.276
   NADP+ + L-Serine <-> 2-Aminomalonate semialdehyde + H+ + NADPH  (cytosol)
   Genes: WP_062337934.1

3. Glycerate kinase, EC 2.7.1.31
   ATP + (R)-Glycerate -> D-Glycerate 2-phosphate + ADP + H+  (cytosol)
   Genes: WP_062342553.1

4. Phosphoglycerate dehydrogenase, EC 1.1.1.95
   3-Phospho-D-glycerate + NAD+ -> 3-Phosphohydroxypyruvate + H+ + NADH  (cytosol)
   Genes: WP_062332652.1 or WP_062340042.1 or WP_062341409.1

5. Phosphoserine transaminase, EC 2.6.1.52
   3-Phosphohydroxypyruvate + L-Glutamate -> 2-Oxoglutarate + O-Phospho-L-serine  (cytosol)
   Genes: WP_062337870.1

6. Phosphoserine phosphatase (L-serine), EC 3.1.3.3
   H2O + O-Phospho-L-serine -> Phosphate + L-Serine  (cytosol)
   Genes: WP_062340549.1 or WP_062340638.1

7. Glycine hydroxymethyltransferase, reversible, EC 2.1.2.1
   L-Serine + 5,6,7,8-Tetrahydrofolate <-> Glycine + H2O + 5,10-Methylenetetrahydrofolate  (cytosol)
   Genes: WP_062333953.1 or WP_083975921.1

8. L-serine deaminase, EC 4.3.1.19
   L-Serine -> Ammonium + Pyruvate  (cytosol)
   Genes: WP_062335996.1 or WP_062338941.1 or WP_062339949.1

9. L-threonine dehydrogenase, EC 1.1.1.103
   NAD+ + L-Threonine -> L-2-Amino-3-oxobutanoate + H+ + NADH  (cytosol)
   Genes: WP_062332390.1

Genes: WP_062337934.1, WP_062333953.1, WP_083975921.1, WP_062342553.1, WP_062332652.1, WP_062340042.1, WP_062341409.1, WP_062337870.1, WP_062340549.1, WP_062340638.1, WP_062335996.1, WP_062338941.1, WP_062339949.1, WP_062332390.1